valencene and 7-epi-α-selinene biosynthesis

Organism: Solanum pennellii
Source: SpennelliiCyc enzyme list, placed on PMN pathways by enzyme name (computationally predicted pathway/genome database)

Identifier: PWY-6291
Synonyms: valencene and 7-epi-α-selinene biosynthesis
Pathway class: Aroma Compound Biosynthesis; Sesquiterpenoid Biosynthesis
Linked pathways: (2E,6E)-farnesyl diphosphate -> trans, trans-farnesyl diphosphate biosynthesis
Expected taxonomic range: cellular organisms
Expected taxonomic range: cellular organisms
References: PMID 15464152, 19359488

Summary (from the reference record of this pathway):
Citrus-based cosmetic products occupy an important place in fragrance related industrial products. One of the main flavor contributing agents is a sesquiterpene called Valencene and it is easily isolated from valencia organes. It is present in a number of plant species.The biosynthesis of this sesquiterpene is facilitated by occurance of the valencene synthase [PMID 15464152]. Valencene has been isolated from fungi also. In grapes anthers have been found to be the floral structures that produce high amounts of sesquiterpens, indicative of their role for pollination via the volatiles of floral scent [PMID 19359488]. This happens during teh prebloom period differeing significantly from flower scent volatiles that are produced during bloom and mainly attributed to other floral parts such as petals, the localization of the TPS and its products in the pollen is a new way of studying the biology of scent formation and its use in the natural biology of pollinator attractant.

Reaction steps:
1. (2E,6E)-farnesyl diphosphate => valencene + diphosphate (EC 4.2.3.73; RXN-8608)
   enzyme: valencene synthase, encoded by Sopen08g027730, Sopen08g027740, Sopen08g027750, Sopen08g027760, Sopen08g027770
2. (2E,6E)-farnesyl diphosphate => 7-epi-α-selinene + diphosphate (EC 4.2.3.86; RXN-8609)
   no enzyme is linked to this step in the database

Genes (5): Sopen08g027730, Sopen08g027740, Sopen08g027750, Sopen08g027760, Sopen08g027770
